A KEGG organism pathway
Organism: Vigna radiata (mung bean) (Eukaryotes > Plants > Eudicots > Pea family)
The steps and any description are KEGG's general ones. This genome's genes are matched to them by orthology.

Reaction sequence 1
(1) D-Glucose 1-phosphate => UDP-glucose. UTP + D-Glucose 1-phosphate <=> Diphosphate + UDP-glucose (R00289, EC 2.7.7.9). Catalysed by UTP--glucose-1-phosphate uridylyltransferase: 106762305, 106765159.
(2) UDP-glucose => Amylose. UDP-glucose + Amylose <=> UDP + Amylose (R00292, EC 2.4.1.242). Catalysed by granule-bound starch synthase: 106771165, 106780356.
(3) From the substrate of step 1: D-Glucose 1-phosphate => ADP-glucose. ATP + D-Glucose 1-phosphate <=> Diphosphate + ADP-glucose (R00948, EC 2.7.7.27). Catalysed by glucose-1-phosphate adenylyltransferase: 106752918, 106756232, 106757210, 106762054, 106762605, 106765074, 106766182, 106768666.
(4) ADP-glucose => Amylose. ADP-glucose + Amylose <=> ADP + Amylose (R02421, EC 2.4.1.21, 2.4.1.242). Catalysed by starch synthase: 106752882, 106759330, 106766569, 106772035, 106774409, 106775746, 106777999; granule-bound starch synthase: 106771165, 106780356.
(5) Amylose <=> Starch (R02110, EC 2.4.1.18). Catalysed by 1,4-alpha-glucan branching enzyme: 106757609, 106762405, 106780166.

Further reactions
  Starch => Maltodextrin. Starch + n H2O <=> (n+1) Maltodextrin (R11261, EC 3.2.1.68). Catalysed by isoamylase: 106757937, 106762406, 106769258.
  Starch => D-Glucose 1-phosphate. Starch + Orthophosphate <=> Amylose + D-Glucose 1-phosphate (R02111, EC 2.4.1.1). Catalysed by glycogen phosphorylase: 106769260, 106770459, 106775823, 106775971; 4-alpha-glucanotransferase: 106752776, 106753949.
  alpha,alpha'-Trehalose 6-phosphate => alpha,alpha-Trehalose. alpha,alpha'-Trehalose 6-phosphate + H2O <=> alpha,alpha-Trehalose + Orthophosphate (R02778, EC 3.1.3.12). Catalysed by trehalose 6-phosphate phosphatase: 106754128, 106761003.
  Cellobiose => D-Glucose. Cellobiose + H2O <=> 2 D-Glucose (R00306, EC 3.2.1.21). Catalysed by beta-glucosidase: 106753794, 106753914, 106753924, 106755284, 106756365, 106756433, 106758265, 106758267, 106758548, 106758564, 106758578, 106758615, 106762139, 106769201, 106771962, 106778446, 106778448, 106778449, 106778474, 106778493, 106778500, 106778510, 106779155; beta-glucosidase: 106753860, 106753993, 106757793, 106764611, 106766126, 106766997, 106772324, 106775961, 106775999; beta-glucosidase: 106754631, 106762971, 106766577, 106767544, 106772693, 106775915, 106775998.
  Cellulose => Cellodextrin. Cellulose + H2O <=> Cellulose + Cellodextrin (R11307, EC 3.2.1.4). Catalysed by endoglucanase: 106753580, 106755826, 106757053, 106760432, 106762004, 106762499, 106765926, 106766380, 106766804, 106768139, 106768493, 106772607, 106773219, 106775893, 106777997, 106778025, 106778873, 106779967, 106780519.
  Cellodextrin => Cellobiose + D-Glucose. Cellodextrin + (n-2) H2O <=> (n-2) D-Glucose + Cellobiose (R02887, EC 3.2.1.21). Catalysed by beta-glucosidase: 106753794, 106753914, 106753924, 106755284, 106756365, 106756433, 106758265, 106758267, 106758548, 106758564, 106758578, 106758615, 106762139, 106769201, 106771962, 106778446, 106778448, 106778449, 106778474, 106778493, 106778500, 106778510, 106779155; beta-glucosidase: 106753860, 106753993, 106757793, 106764611, 106766126, 106766997, 106772324, 106775961, 106775999; beta-glucosidase: 106754631, 106762971, 106766577, 106767544, 106772693, 106775915, 106775998.
  Cellodextrin <=> Cellobiose (R11308, EC 3.2.1.4). Catalysed by endoglucanase: 106753580, 106755826, 106757053, 106760432, 106762004, 106762499, 106765926, 106766380, 106766804, 106768139, 106768493, 106772607, 106773219, 106775893, 106777997, 106778025, 106778873, 106779967, 106780519.
  ADP-glucose => D-Glucose 1-phosphate. ADP-glucose + H2O <=> AMP + D-Glucose 1-phosphate (R00951, EC 3.6.1.21). Catalysed by ADP-sugar diphosphatase: 106765661.
  Starch <=> Dextrin + Maltose (R02112, EC 3.2.1.1, 3.2.1.2). Catalysed by alpha-amylase: 106759267, 106764654, 106768375, 106772881, 106776806; beta-amylase: 106759169, 106759698, 106760667, 106765465, 106769316, 106774148, 106777133, 106777614, 106780031.
  Maltose => D-Glucose. Maltose + H2O <=> 2 D-Glucose (R00028, EC 3.2.1.20). Catalysed by alpha-glucosidase: 106774389, 106776167.
  Maltose => D-Glucose + Amylose. Amylose + n D-Glucose <=> n Maltose (R05196, EC 2.4.1.25). Catalysed by 4-alpha-glucanotransferase: 106752776, 106753949.
  Maltodextrin => Maltose. Maltodextrin + H2O <=> Maltose (R11262, EC 3.2.1.1, 3.2.1.2). Catalysed by alpha-amylase: 106759267, 106764654, 106768375, 106772881, 106776806; beta-amylase: 106759169, 106759698, 106760667, 106765465, 106769316, 106774148, 106777133, 106777614, 106780031.
  UDP-glucose => D-Glucose 1-phosphate. UDP-glucose + H2O <=> UMP + D-Glucose 1-phosphate (R00287, EC 3.6.1.9). Catalysed by ectonucleotide pyrophosphatase/phosphodiesterase family member 1/3: 106765779, 106770641.
  UDP-glucose => Sucrose 6'-phosphate. UDP-glucose + D-Fructose 6-phosphate <=> UDP + Sucrose 6'-phosphate (R00766, EC 2.4.1.14). Catalysed by sucrose-phosphate synthase: 106762335, 106768365, 106779669.
  Sucrose 6'-phosphate => Sucrose. Sucrose 6'-phosphate + H2O <=> Sucrose + Orthophosphate (R00805, EC 3.1.3.24). Catalysed by sucrose-6-phosphatase: 106769690, 106770962.
  Sucrose => D-Glucose + D-Fructose. Sucrose + H2O <=> D-Fructose + D-Glucose (R00801, EC 3.2.1.20, 3.2.1.26). Catalysed by alpha-glucosidase: 106774389, 106776167; beta-fructofuranosidase: 106754306, 106754384, 106757421, 106760958, 106762541, 106763119, 106768621, 106773632, 106774325, 106778032; beta-fructofuranosidase: 106756994, 106761731, 106768639, 106769609, 106772410.
  D-Fructose + UDP-glucose => Sucrose. UDP-glucose + D-Fructose <=> UDP + Sucrose (R00806, EC 2.4.1.13). Catalysed by sucrose synthase: 106757631, 106762013, 106762931, 106768289, 106774050, 106775028.
  Sucrose 6-phosphate => D-Fructose + D-Glucose 6-phosphate. Sucrose 6-phosphate + H2O <=> D-Fructose + D-Glucose 6-phosphate (R03921, EC 3.2.1.26). Catalysed by beta-fructofuranosidase: 106754306, 106754384, 106757421, 106760958, 106762541, 106763119, 106768621, 106773632, 106774325, 106778032; beta-fructofuranosidase: 106756994, 106761731, 106768639, 106769609, 106772410.
  1,3-beta-D-Glucan => D-Glucose. 1,3-beta-D-Glucan + H2O <=> D-Glucose + 1,3-beta-D-Glucan (R00308, EC 3.2.1.39). Catalysed by glucan endo-1,3-beta-glucosidase 1/2/3: 106756821, 106763013, 106767946, 106769043, 106769555, 106773882, 106774495; glucan endo-1,3-beta-glucosidase 4: 106764229, 106765540; glucan endo-1,3-beta-glucosidase 5/6: 106759907, 106764812.
  beta-D-Glucoside => D-Glucose. beta-D-Glucoside + H2O <=> D-Glucose + ROH (R03527, EC 3.2.1.21). Catalysed by beta-glucosidase: 106753794, 106753914, 106753924, 106755284, 106756365, 106756433, 106758265, 106758267, 106758548, 106758564, 106758578, 106758615, 106762139, 106769201, 106771962, 106778446, 106778448, 106778449, 106778474, 106778493, 106778500, 106778510, 106779155; beta-glucosidase: 106753860, 106753993, 106757793, 106764611, 106766126, 106766997, 106772324, 106775961, 106775999; beta-glucosidase: 106754631, 106762971, 106766577, 106767544, 106772693, 106775915, 106775998.

Other genes on the map
  106772199: probable alkaline/neutral invertase
  106756237: trehalose-phosphate phosphatase
  106759685: trehalose-phosphate phosphatase
  106763858: probable trehalose-phosphate phosphatase

Name of this pathway: Starch and sucrose metabolism - Vigna radiata (mung bean)
KEGG pathway vra00500
Class: Metabolism > Carbohydrate metabolism

Modules complete in this genome
  Glycogen biosynthesis, glucose-1P => glycogen/starch (M00854)
